Thiamine diphosphate biosynthesis in Ruania alba

Class: Cofactor biosynthesis. Proteins placed by automatic annotation (unreviewed entries).

Sub-pathway: thiamine diphosphate from thiamine phosphate
Step 1 of 1: thiamine-phosphate kinase (EC 2.7.4.16). Genes: thiL (SAMN04488554_1951, A0A1H5HGC6)
  thiamine phosphate + ATP = thiamine diphosphate + ADP [RHEA:15913]

Not placed at a step:
Member: pyridoxal kinase (EC 2.7.1.35). Genes: SAMN04488554_3643 (A0A1H5MVZ8)
  pyridoxal + ATP = pyridoxal 5'-phosphate + ADP + H(+) [RHEA:10224]
